L484_013586 targets
Morus notabilis, PlantRegMap

Method: promoter motif matches that lie in conserved elements or pass the FunTFBS conservation filter

Targets with a functional binding site (FunTFBS) (4):
L484_001345, L484_005332, L484_020824, L484_026622

Targets with a motif in a conserved element (78):
L484_025697, L484_014935, L484_007584, L484_000839, L484_011636, L484_018181, L484_012732, L484_020018, L484_023017, L484_005699, L484_025289, L484_014936, L484_005015, L484_023371, L484_013195, L484_012395, L484_003144, L484_002613, L484_014544, L484_015691, L484_020174, L484_009908, L484_005441, L484_014962, L484_012581,
L484_001135, L484_009913, L484_013015, L484_013041, L484_012390, L484_016714, L484_015835, L484_023169, L484_011851, L484_011632, L484_011767, L484_022210, L484_009573, L484_014651, L484_007268, L484_025714, L484_022696, L484_012823, L484_004592, L484_005141, L484_010093, L484_004589, L484_009480, L484_027991, L484_024311,
L484_022942, L484_024284, L484_001690, L484_023147, L484_019892, L484_001331, L484_006994, L484_006991, L484_025555, L484_026946, L484_013283, L484_005460, L484_000677, L484_016457, L484_009753, L484_007245, L484_021805, L484_002013, L484_020295, L484_006708, hypothetical, L484_010632, L484_007333, L484_009574, L484_007585,
L484_008047, L484_012069, L484_006192
